Basal transcription factors - Anopheles merus
KEGG pathway amer03022
Organism: Anopheles merus (Eukaryotes > Animals > Insects > Diptera)
The steps and any description are KEGG's general ones. This genome's genes are matched to them by orthology.
Only part of this genome's gene assignments is listed here.
Class: Genetic Information Processing > Transcription

[Genes]
* Cdk7 (121602913): cyclin-dependent kinase 7 [K02202; EC 2.7.11.22, 2.7.11.23]
* 121594846: TATA-box-binding protein-like [K03120]
* 121596180: TBP-related factor [K03120]
* Tbp (121598766): TATA-box-binding protein 2 [K03120]
* TfIIA-L (121588964): transcription initiation factor TFIIA large subunit [K03122]
* TfIIA-S (121589732): transcription initiation factor TFIIA small subunit [K03123]
* TfIIB (121595503): transcription initiation factor IIB isoform X1 [K03124]
* 121588280: LOW QUALITY PROTEIN: transcription initiation factor TFIID subunit 1-like [K03125; EC 2.3.1.48, 2.7.11.1]
* 121601498: transcription initiation factor TFIID subunit 1-like isoform X1 [K03125; EC 2.3.1.48, 2.7.11.1]
* Taf12 (121588320): transcription initiation factor TFIID subunit 12 [K03126]
* Taf13 (121595417): transcription initiation factor TFIID subunit 13 [K03127]
* Taf2 (121591887): transcription initiation factor TFIID subunit 2 [K03128]
* 121594044: transcription initiation factor TFIID subunit 4-like isoform X1 [K03129]
* wda (121589707): uncharacterized protein LOC121589707 [K03130]
* Taf5 (121598363): transcription initiation factor TFIID subunit 5 [K03130]
* Taf6 (121588726): transcription initiation factor TFIID subunit 6 isoform X1 [K03131]
* 121599341: transcription initiation factor TFIID subunit 7-like [K03132]
* 121602616: transcription initiation factor TFIID subunit 7-like [K03132]
* Taf9 (121589843): transcription initiation factor TFIID subunit 9 [K03133]
* 121598093: transcription initiation factor TFIID subunit 10-like [K03134]
* 121603143: transcription initiation factor TFIID subunit 10-like [K03134]
* Taf11 (121591945): transcription initiation factor TFIID subunit 11 [K03135]
* TfIIEalpha (121593375): transcription initiation factor TFIIE subunit alpha [K03136]
* TfIIEbeta (121593979): transcription initiation factor TFIIE subunit beta [K03137]
* TfIIFalpha (121603545): transcription initiation factor TFIIF subunit alpha [K03138]
* TfIIFbeta (121591495): transcription initiation factor TFIIF subunit beta [K03139; EC 5.6.2.-]
* Tfb1 (121599570): transcription initiation factor TFIIH subunit 1 [K03141]
* Tfb4 (121598078): transcription initiation factor TFIIH subunit 3 [K03143]
* mrn (121600079): transcription initiation factor TFIIH subunit 4 [K03144]
* CycH (121596492): cyclin H [K06634]
* hay (121599960): DNA excision repair protein ERCC-3 [K10843; EC 5.6.2.4]
* Xpd (121589047): DNA excision repair protein ERCC-2 [K10844; EC 5.6.2.3]
* Tfb5 (121597859): TFIIH basal transcription factor complex TTD-A subunit [K10845]
* 121600266: transcription initiation factor TFIID subunit 8 [K14649]
* Taf3 (121591546): transcription initiation factor TFIID subunit 3 [K14650]
